A KEGG organism pathway
Organism: Trichomycterus rosablanca (Eukaryotes > Animals > Fishes > Siluriformes)
Genes are placed on KEGG's reference pathway by orthology. The organism may not use every step.

[Reaction sequence 1]
(1) Tetrahydrofolate <=> 5,10-Methylenetetrahydrofolate. 5,10-Methylenetetrahydrofolate + Glycine + H2O <=> Tetrahydrofolate + L-Serine (R00945, EC 2.1.2.1). Catalysed by glycine hydroxymethyltransferase: shmt2 (134316914), shmt1 (134331392).
(2) 5,10-Methylenetetrahydrofolate <=> 5,10-Methenyltetrahydrofolate. 5,10-Methylenetetrahydrofolate + NADP+ <=> 5,10-Methenyltetrahydrofolate + NADPH (R01220, EC 1.5.1.5). Catalysed by methylenetetrahydrofolate dehydrogenase (NADP+) / methenyltetrahydrofolate cyclohydrolase / formyltetrahydrofolate synthetase: mthfd1a (134320132), mthfd1b (134325253). Alternatively: 5,10-Methylenetetrahydrofolate + NAD+ <=> 5,10-Methenyltetrahydrofolate + NADH (R01218, EC 1.5.1.15). Catalysed by methylenetetrahydrofolate dehydrogenase(NAD+) / 5,10-methenyltetrahydrofolate cyclohydrolase: mthfd2 (134335309).
(3) 5,10-Methenyltetrahydrofolate <=> 10-Formyltetrahydrofolate. 5,10-Methenyltetrahydrofolate + H2O <=> 10-Formyltetrahydrofolate + H+ (R01655, EC 3.5.4.9). Catalysed by methylenetetrahydrofolate dehydrogenase (NADP+) / methenyltetrahydrofolate cyclohydrolase / formyltetrahydrofolate synthetase: mthfd1a, mthfd1b; methylenetetrahydrofolate dehydrogenase(NAD+) / 5,10-methenyltetrahydrofolate cyclohydrolase: mthfd2.
(4) 10-Formyltetrahydrofolate <=> Tetrahydrofolate. Tetrahydrofolate + Formate + ATP <=> ADP + Orthophosphate + 10-Formyltetrahydrofolate (R00943, EC 6.3.4.3). Catalysed by methylenetetrahydrofolate dehydrogenase (NADP+) / methenyltetrahydrofolate cyclohydrolase / formyltetrahydrofolate synthetase: mthfd1a, mthfd1b; monofunctional C1-tetrahydrofolate synthase, mitochondrial: mthfd1l (134320144).

[Reaction sequence 2]
(1) Choline => Betaine aldehyde. Choline + Acceptor <=> Betaine aldehyde + Reduced acceptor (R01025, EC 1.1.99.1). Catalysed by choline dehydrogenase: chdh (134317843).
(2) Betaine aldehyde => Betaine. Betaine aldehyde + NAD+ + H2O <=> Betaine + NADH + 2 H+ (R02565, EC 1.2.1.8). Catalysed by aldehyde dehydrogenase family 7 member A1: aldh7a1 (134332216). Alternatively: Betaine aldehyde + NADP+ + H2O <=> Betaine + NADPH + 2 H+ (R02566, EC 1.2.1.8). Catalysed by aldehyde dehydrogenase family 7 member A1: aldh7a1.

[Reaction sequence 3]
(1) Betaine => N,N-Dimethylglycine. Betaine + L-Homocysteine <=> N,N-Dimethylglycine + L-Methionine (R02821, EC 2.1.1.5). Catalysed by betaine-homocysteine S-methyltransferase: bhmt (134330404).
(2) N,N-Dimethylglycine => Sarcosine. N,N-Dimethylglycine + Tetrahydrofolate + Electron-transferring flavoprotein <=> Sarcosine + 5,10-Methylenetetrahydrofolate + Reduced electron-transferring flavoprotein (R01565, EC 1.5.8.4). Catalysed by dimethylglycine dehydrogenase: dmgdh (134330415).
(3) Sarcosine => Glycine. Sarcosine + Tetrahydrofolate + Electron-transferring flavoprotein <=> Glycine + 5,10-Methylenetetrahydrofolate + Reduced electron-transferring flavoprotein (R00611, EC 1.5.8.3). Catalysed by sarcosine dehydrogenase: sardh (134332200).

[Reaction sequence 4 (genes listed for only part of it)]
(1) L-Methionine => S-Adenosyl-L-methionine. Orthophosphate + Diphosphate + S-Adenosyl-L-methionine <=> ATP + L-Methionine + H2O (R00177, EC 2.5.1.6). Catalysed by S-adenosylmethionine synthetase: mat1a (134315111), mat2b (134330425), mat2al (134332535), mat2aa (134332563).
(2) S-Adenosyl-L-methionine => S-Adenosyl-L-homocysteine. S-Adenosyl-L-methionine + DNA cytosine <=> S-Adenosyl-L-homocysteine + 5-Methylcytosine in DNA (R04858, EC 2.1.1.37). Catalysed by DNA (cytosine-5)-methyltransferase 1: dnmt1 (134333247); DNA (cytosine-5)-methyltransferase 3: dnmt3aa (134320427), dnmt3ab (134325393).
(3) S-Adenosyl-L-homocysteine => L-Homocysteine. S-Adenosyl-L-homocysteine + H2O <=> Adenosine + L-Homocysteine (R00192, EC 3.13.2.1). Catalysed by adenosylhomocysteinase: ahcyl2b (134315250), ahcy (134316980), ahcyl1 (134317653), ahcyl2a (134319076).
(4) L-Serine + L-Homocysteine => L-Cystathionine. Reaction R01290. No gene is listed for this step.

[Further reactions]
  L-Cystathionine => L-Cysteine. L-Cystathionine + H2O <=> L-Cysteine + Ammonia + 2-Oxobutanoate (R01001, EC 4.4.1.1). Catalysed by cystathionine gamma-lyase: cth (134317218).
  5-Methyltetrahydrofolate <=> Tetrahydrofolate. 5-Methyltetrahydrofolate + L-Homocysteine <=> Tetrahydrofolate + L-Methionine (R00946, EC 2.1.1.13). Catalysed by 5-methyltetrahydrofolate--homocysteine methyltransferase: mtr (134321163).
  Tetrahydrofolate <=> 5,10-Methylenetetrahydrofolate. [Protein]-S8-aminomethyldihydrolipoyllysine + Tetrahydrofolate <=> Dihydrolipoylprotein + 5,10-Methylenetetrahydrofolate + Ammonia (R04125, EC 2.1.2.10). Catalysed by glycine cleavage system T protein (aminomethyltransferase): amt (134317738).
  5,10-Methylenetetrahydrofolate => 5-Methyltetrahydrofolate. 5-Methyltetrahydrofolate + NADP+ <=> 5,10-Methylenetetrahydrofolate + NADPH + H+ (R01224, EC 1.5.1.53). Catalysed by methylenetetrahydrofolate reductase (NADPH): mthfr (134317787).
  5,10-Methylenetetrahydrofolate <=> Dihydrofolate. dUMP + 5,10-Methylenetetrahydrofolate <=> Dihydrofolate + dTMP (R02101, EC 2.1.1.45). Catalysed by thymidylate synthase: tyms (134312236).
  Dihydrofolate <=> Tetrahydrofolate. Tetrahydrofolate + NAD+ <=> Dihydrofolate + NADH + H+ (R00936, EC 1.5.1.3). Catalysed by dihydrofolate reductase: zgc:153031 (134322843), dhfr (134335641).
  Dihydrofolate <=> Tetrahydrofolate. Tetrahydrofolate + NADP+ <=> Dihydrofolate + NADPH + H+ (R00939, EC 1.5.1.3). Catalysed by dihydrofolate reductase: zgc:153031, dhfr.
  5,10-Methenyltetrahydrofolate => Folinic acid. Folinic acid <=> 5,10-Methenyltetrahydrofolate + H2O (R02300, EC 2.1.2.10). Catalysed by glycine cleavage system T protein (aminomethyltransferase): amt.
  Folinic acid => 5,10-Methenyltetrahydrofolate. ATP + Folinic acid + H+ <=> ADP + Orthophosphate + 5,10-Methenyltetrahydrofolate (R02301, EC 6.3.3.2). Catalysed by 5-formyltetrahydrofolate cyclo-ligase: mthfs (134331117).
  5,10-Methenyltetrahydrofolate <=> 5-Formiminotetrahydrofolate. 5-Formiminotetrahydrofolate + H+ <=> 5,10-Methenyltetrahydrofolate + Ammonia (R02302, EC 4.3.1.4). Catalysed by glutamate formiminotransferase / formiminotetrahydrofolate cyclodeaminase: ftcd (134304239).
  5-Formiminotetrahydrofolate <=> Tetrahydrofolate. 5-Formiminotetrahydrofolate + L-Glutamate <=> Tetrahydrofolate + N-Formimino-L-glutamate (R02287, EC 2.1.2.5). Catalysed by glutamate formiminotransferase / formiminotetrahydrofolate cyclodeaminase: ftcd.
  5,10-Methenyltetrahydrofolate => Tetrahydrofolate. 5'-Phosphoribosylglycinamide + 5,10-Methenyltetrahydrofolate + H2O <=> 5'-Phosphoribosyl-N-formylglycinamide + Tetrahydrofolate (R04326, EC 2.1.2.2). Catalysed by phosphoribosylamine--glycine ligase / phosphoribosylglycinamide formyltransferase / phosphoribosylformylglycinamidine cyclo-ligase: gart (134328218).
  Folinic acid => Tetrahydrofolate. Folinic acid + L-Glutamate <=> Tetrahydrofolate + N-Formyl-L-glutamate (R03189, EC 2.1.2.5). Catalysed by glutamate formiminotransferase / formiminotetrahydrofolate cyclodeaminase: ftcd.
  10-Formyltetrahydrofolate => Tetrahydrofolate. 10-Formyltetrahydrofolate + NADP+ + H2O <=> Tetrahydrofolate + CO2 + NADPH + H+ (R00941, EC 1.5.1.6). Catalysed by formyltetrahydrofolate dehydrogenase: aldh1l1 (134316872), aldh1l2 (134323809).
  10-Formyltetrahydrofolate <=> Tetrahydrofolate. 10-Formyltetrahydrofolate + 5'-Phosphoribosylglycinamide <=> Tetrahydrofolate + 5'-Phosphoribosyl-N-formylglycinamide (R04325, EC 2.1.2.2). Catalysed by phosphoribosylamine--glycine ligase / phosphoribosylglycinamide formyltransferase / phosphoribosylformylglycinamidine cyclo-ligase: gart.
  10-Formyltetrahydrofolate <=> Tetrahydrofolate. 10-Formyltetrahydrofolate + 1-(5'-Phosphoribosyl)-5-amino-4-imidazolecarboxamide <=> Tetrahydrofolate + 1-(5'-Phosphoribosyl)-5-formamido-4-imidazolecarboxamide (R04560, EC 2.1.2.3). Catalysed by phosphoribosylaminoimidazolecarboxamide formyltransferase / IMP cyclohydrolase: atic (134329363).
  Glycine + S-Adenosyl-L-methionine => Sarcosine + S-Adenosyl-L-homocysteine. S-Adenosyl-L-methionine + Glycine <=> S-Adenosyl-L-homocysteine + Sarcosine (R00367, EC 2.1.1.20). Catalysed by glycine N-methyltransferase: gnmt (134325820).
  L-Homocysteine => L-Methionine. S-Methyl-L-methionine + L-Homocysteine <=> 2 L-Methionine (R11063, EC 2.1.1.10). Catalysed by homocysteine S-methyltransferase: zgc:172121 (134316794).
  Folate => Tetrahydrofolate. Tetrahydrofolate + 2 NAD+ <=> Folate + 2 NADH + 2 H+ (R00937, EC 1.5.1.3). Catalysed by dihydrofolate reductase: zgc:153031, dhfr.
  Folate => Tetrahydrofolate. Tetrahydrofolate + 2 NADP+ <=> Folate + 2 NADPH + 2 H+ (R00940, EC 1.5.1.3). Catalysed by dihydrofolate reductase: zgc:153031, dhfr.
  Folate <=> Dihydrofolate. Dihydrofolate + NAD+ <=> Folate + NADH + H+ (R02235, EC 1.5.1.3). Catalysed by dihydrofolate reductase: zgc:153031, dhfr.
  Folate <=> Dihydrofolate. Dihydrofolate + NADP+ <=> Folate + NADPH + H+ (R02236, EC 1.5.1.3). Catalysed by dihydrofolate reductase: zgc:153031, dhfr.

[Other genes on the map]
  gldc (134335148): glycine cleavage system P protein (glycine dehydrogenase) [K00281; EC 1.4.4.2]
  dldh (134310632): dihydrolipoyl dehydrogenase [K00382; EC 1.8.1.4]
  gcsha (134323081): glycine cleavage system H protein [K02437]
  gcshb (134331418): glycine cleavage system H protein [K02437]

Name of this pathway: One carbon pool by folate - Trichomycterus rosablanca
KEGG pathway trn00670
Class: Metabolism > Metabolism of cofactors and vitamins

[Modules complete in this genome]
  C1-unit interconversion, eukaryotes (M00141)
  Betaine biosynthesis, choline => betaine (M00555)
  Glycine cleavage system (M00621)
  Betaine metabolism, animals, betaine => glycine (M00974)
